Cell division > meiotic recombination > meiotic initiation > regulatory protein (DYAD/SWI1)
Zea mays, MapMan bin assignment (MapMan store resource 537)

Identifier: 13.3.1.2
Parent bin: Cell division > meiotic recombination > meiotic initiation

Genes assigned to this bin (2):
- LOC100271891 (ameiotic 1)
- LOC103640625 (Protein DYAD)
